Pathway: Propanoate metabolism - Paenalcaligenes hominis
KEGG pathway phn00640
Organism: Paenalcaligenes hominis (Prokaryotes > Bacteria > Betaproteobacteria > Paenalcaligenes)
Projected from a reference pathway through KEGG orthologs, so not all of it need apply to this organism.
Class: Metabolism > Carbohydrate metabolism

[Reactions]
Propenoyl-CoA <=> 3-Hydroxypropionyl-CoA. 3-Hydroxypropionyl-CoA <=> Propenoyl-CoA + H2O (R03045, EC 4.2.1.17). Catalysed by enoyl-CoA hydratase: PAEH1_10245.
Oxaloacetate + Propanoyl-CoA <=> 2-Methylcitrate. 2-Methylcitrate + CoA <=> Propanoyl-CoA + Oxaloacetate + H2O (R00931, EC 2.3.3.5). Catalysed by 2-methylcitrate synthase: PAEH1_12285.
(Z)-But-2-ene-1,2,3-tricarboxylate <=> (2S,3R)-3-Hydroxybutane-1,2,3-tricarboxylate. (2S,3R)-3-Hydroxybutane-1,2,3-tricarboxylate <=> (Z)-But-2-ene-1,2,3-tricarboxylate + H2O (R04425, EC 4.2.1.99). Catalysed by aconitate hydratase A / 2-methylisocitrate dehydratase: PAEH1_09285.
(2S,3R)-3-Hydroxybutane-1,2,3-tricarboxylate <=> Succinate. (2S,3R)-3-Hydroxybutane-1,2,3-tricarboxylate <=> Pyruvate + Succinate (R00409, EC 4.1.3.30). Catalysed by isocitrate/methylisocitrate lyase: PAEH1_04385; methylisocitrate lyase: PAEH1_12005.
Thiamin diphosphate + 2-Oxobutanoate => 2-(alpha-Hydroxypropyl)thiamine diphosphate. 2-Oxobutanoate + Thiamin diphosphate <=> 2-(alpha-Hydroxypropyl)thiamine diphosphate + CO2 (R10996, EC 1.2.4.4). Catalysed by 2-oxoisovalerate dehydrogenase E1 component subunit alpha: PAEH1_03005; 2-oxoisovalerate dehydrogenase E1 component subunit beta: PAEH1_03000.
2-(alpha-Hydroxypropyl)thiamine diphosphate + Enzyme N6-(lipoyl)lysine <=> Enzyme N6-(S-propyldihydrolipoyl)lysine + Thiamin diphosphate (R10997, EC 1.2.4.4). Catalysed by 2-oxoisovalerate dehydrogenase E1 component subunit alpha: PAEH1_03005; 2-oxoisovalerate dehydrogenase E1 component subunit beta: PAEH1_03000.
Enzyme N6-(S-propyldihydrolipoyl)lysine => Enzyme N6-(dihydrolipoyl)lysine + Propanoyl-CoA. Propanoyl-CoA + Enzyme N6-(dihydrolipoyl)lysine <=> CoA + Enzyme N6-(S-propyldihydrolipoyl)lysine (R10998, EC 2.3.1.168). Catalysed by 2-oxoisovalerate dehydrogenase E2 component (dihydrolipoyl transacylase): PAEH1_02995.
Enzyme N6-(dihydrolipoyl)lysine => Enzyme N6-(lipoyl)lysine. Enzyme N6-(dihydrolipoyl)lysine + NAD+ <=> Enzyme N6-(lipoyl)lysine + NADH + H+ (R07618, EC 1.8.1.4). Catalysed by dihydrolipoyl dehydrogenase: PAEH1_02135, PAEH1_02175, PAEH1_12345.
Acetyl-CoA => Malonyl-CoA. ATP + Acetyl-CoA + HCO3- <=> ADP + Orthophosphate + Malonyl-CoA (R00742, EC 6.4.1.2). Catalysed by acetyl-CoA carboxylase, biotin carboxylase subunit: PAEH1_06625; acetyl-CoA carboxylase biotin carboxyl carrier protein: PAEH1_06630.
Succinate <=> Succinyl-CoA. ATP + Succinate + CoA <=> ADP + Orthophosphate + Succinyl-CoA (R00405, EC 6.2.1.5). Catalysed by succinyl-CoA synthetase alpha subunit: PAEH1_00920.
